Organism: Beta vulgaris
Source: MapMan bin assignment (PLAZA 5.0)

Genes assigned to this bin (1):
- EL10Ac5g11979

MapMan bin: Photosynthesis > calvin cycle > phosphoribulokinase
Identifier: 1.2.11
Parent bin: Photosynthesis > calvin cycle
